Mismatch repair - Solibaculum mannosilyticum
KEGG pathway sman03430
Organism: Solibaculum mannosilyticum (Prokaryotes > Bacteria > Clostridia > Solibaculum)
Derived from the reference map by orthology, which does not show that the pathway is active here.
Only part of this genome's gene assignments is listed here.
Class: Genetic Information Processing > Replication and repair

Genes
ligA1 (C12CBH8_03400): DNA ligase (NAD+) [K01972; EC 6.5.1.2]
ligA (C12CBH8_10790): DNA ligase (NAD+) [K01972; EC 6.5.1.2]
dnaE (C12CBH8_16850): DNA polymerase III subunit alpha [K02337; EC 2.7.7.7]
dnaX (C12CBH8_13790): DNA polymerase III subunit gamma/tau [K02343; EC 2.7.7.7]
mutS (C12CBH8_09460): DNA mismatch repair protein MutS [K03555]
C12CBH8_09470: DNA mismatch repair protein [K03572]
xseB (C12CBH8_11430): exodeoxyribonuclease VII small subunit [K03602; EC 3.1.11.6]
pcrA (C12CBH8_06180): ATP-dependent DNA helicase UvrD/PcrA/SRS2 [K03657; EC 5.6.2.4]
polC (C12CBH8_06770): DNA polymerase III subunit alpha, Gram-positive type [K03763; EC 2.7.7.7]
mutS2 (C12CBH8_02160): DNA mismatch repair protein MutS2 [K07456]
C12CBH8_08230: hypothetical protein [K07462; EC 3.1.-.-]
